Protein lipoylation via endogenous pathway in Prochlorococcus marinus str. NATL2A

Class: Protein modification. Proteins placed by automatic annotation (unreviewed entries).

Sub-pathway: protein N(6)-(lipoyl)lysine from octanoyl-[acyl-carrier-protein]
Step 2 of 2: lipoyl synthase (EC 2.8.1.8). Genes: lipA (PMN2A_1080, Q46IV8), lipA (PMN2A_0652, Q46K35)
  [[Fe-S] cluster scaffold protein carrying a second [4Fe-4S](2+) cluster] + N(6)-octanoyl-L-lysyl-[protein] + 2 oxidized [2Fe-2S]-[ferredoxin] + 2 S-adenosyl-L-methionine + 4 H(+) = [[Fe-S] cluster scaffold protein] + N(6)-[(R)-dihydrolipoyl]-L-lysyl-[protein] + 4 Fe(3+) + 2 hydrogen sulfide + 2 5'-deoxyadenosine + 2 L-methionine + 2 reduced [2Fe-2S]-[ferredoxin] [RHEA:16585]
